A KEGG organism pathway
Organism: Candidatus Walczuchella monophlebidarum (Prokaryotes > Bacteria > Bacteroidota > Walczuchella)
Projected from a reference pathway through KEGG orthologs, so not all of it need apply to this organism.
Only part of this genome's gene assignments is listed here.

Reaction sequence 1:
1) L-Aspartate => 4-Phospho-L-aspartate. ATP + L-Aspartate <=> ADP + 4-Phospho-L-aspartate (R00480, EC 2.7.2.4). Catalysed by bifunctional aspartokinase / homoserine dehydrogenase 1: thrA (FNIIJ_118).
2) 4-Phospho-L-aspartate => L-Aspartate 4-semialdehyde. L-Aspartate 4-semialdehyde + Orthophosphate + NADP+ <=> 4-Phospho-L-aspartate + NADPH + H+ (R02291, EC 1.2.1.11). Catalysed by aspartate-semialdehyde dehydrogenase: asd (FNIIJ_271).
3) L-Aspartate 4-semialdehyde <=> L-Homoserine. L-Homoserine + NAD+ <=> L-Aspartate 4-semialdehyde + NADH + H+ (R01773, EC 1.1.1.3). Catalysed by bifunctional aspartokinase / homoserine dehydrogenase 1: thrA. Alternatively: L-Homoserine + NADP+ <=> L-Aspartate 4-semialdehyde + NADPH + H+ (R01775, EC 1.1.1.3). Catalysed by bifunctional aspartokinase / homoserine dehydrogenase 1: thrA.
4) L-Homoserine => O-Phospho-L-homoserine. ATP + L-Homoserine <=> ADP + O-Phospho-L-homoserine (R01771, EC 2.7.1.39). Catalysed by homoserine kinase: thrB (FNIIJ_119).
5) O-Phospho-L-homoserine => L-Threonine. O-Phospho-L-homoserine + H2O <=> L-Threonine + Orthophosphate (R01466, EC 4.2.3.1). Catalysed by threonine synthase: thrC (FNIIJ_120).

Further reactions:
  Dihydrolipoylprotein => Lipoylprotein. Dihydrolipoylprotein + NAD+ <=> Lipoylprotein + NADH + H+ (R03815, EC 1.8.1.4). Catalysed by dihydrolipoyl dehydrogenase: lpdA (FNIIJ_084).
  L-Serine => L-Tryptophan. L-Serine + Indoleglycerol phosphate <=> L-Tryptophan + D-Glyceraldehyde 3-phosphate + H2O (R02722, EC 4.2.1.20). Catalysed by tryptophan synthase alpha chain: trpA (FNIIJ_176); tryptophan synthase beta chain: trpB (FNIIJ_175).

This pathway is Glycine, serine and threonine metabolism - Candidatus Walczuchella monophlebidarum.
KEGG pathway elv00260
Class: Metabolism > Amino acid metabolism

Serine is derived from 3-phospho-D-glycerate, an intermediate of glycolysis, and glycine is derived from serine. Threonine is an essential amino acid, which animals cannot synthesize. In bacteria and plants, threonine is derived from aspartate.

Modules complete in this genome:
  Threonine biosynthesis, aspartate => homoserine => threonine (M00018)
